AGORA2 Bacteroides uniformis ERR1022360: Arginine and proline metabolism
Organism: Bacteroides uniformis ERR1022360
15 reactions and 16 genes.

- 5-Deoxyadenosine + H2O → 5-deoxyribose + Adenine in the cytosol. 5-deoxyadenosine nuclosidase, no gene assigned.
- N-acetyl-L-glutamate(2-) + ATP → N-acetyl-L-gamma-glutamyl phosphate(3-) + ADP in the cytosol. acetylglutamate kinase (EC 2.7.2.8), encoded by ERR1022360.contigs.RAST.CDS.2290. MetaNetX MNXR382.
- N(2)-acetyl-L-ornithine + Carbamoyl phosphate → N-Acetyl-L-citrulline + phosphate in the cytosol. N-acetylornithine carbamoyltransferase (EC 2.1.3.9), encoded by ERR1022360.contigs.RAST.CDS.2190. MetaNetX MNXR8742.
- N(2)-acetyl-L-ornithine + 2-Oxoglutarate ⇌ 2-acetamido-5-oxopentanoate + L-glutamate in the cytosol. acetylornithine transaminase (EC 2.6.1.11), encoded by ERR1022360.contigs.RAST.CDS.2210. MetaNetX MNXR30610.
- ATP + L-glutamate → ADP + L-Glutamate 5-phosphate in the cytosol. glutamate 5-kinase (EC 2.7.2.11), encoded by ERR1022360.contigs.RAST.CDS.2192. MetaNetX MNXR32778.
- L-Glutamate 5-phosphate + H+ + NADPH ⇌ L-Glutamate 5-semialdehyde + NADP+ + phosphate in the cytosol. Glutamate-5-semialdehyde dehydrogenase, reversible (EC 1.2.1.41), encoded by ERR1022360.contigs.RAST.CDS.2191. MetaNetX MNXR2454.
- L-arginine + H+ → agmatinium(2+) + CO2 in the cytosol. arginine decarboxylase (EC 4.1.1.19), encoded by ERR1022360.contigs.RAST.CDS.2289. MetaNetX MNXR778.
- agmatinium(2+) + H2O → N-Carbamoylputrescine + Ammonium in the cytosol. Agmantine deiminase (EC 3.5.3.12), encoded by ERR1022360.contigs.RAST.CDS.3124. MetaNetX MNXR81576.
- 2-Oxoglutarate + erythro-4-hydroxy-L-glutamate(1-) → 4-hydroxy-2-oxoglutarate(2-) + L-glutamate in the cytosol. L-Erythro-4-Hydroxyglutamate:2-Oxoglutarate Aminotransferase (EC 2.6.1.1), encoded by ERR1022360.contigs.RAST.CDS.1229 or ERR1022360.contigs.RAST.CDS.246 or ERR1022360.contigs.RAST.CDS.2897 or ERR1022360.contigs.RAST.CDS.3501. MetaNetX MNXR33771.
- 4-hydroxy-2-oxoglutarate(2-) ⇌ glyoxylate + Pyruvate in the cytosol. 2-dehydro-3-deoxy-phosphogluconate aldolase (EC 4.1.2.14), encoded by ERR1022360.contigs.RAST.CDS.2986 and ERR1022360.contigs.RAST.CDS.2986. MetaNetX MNXR1487.
- 5-Methylthioadenosine + H2O → 5-Methylthio-D-ribose + Adenine in the cytosol. methylthioadenosine nucleosidase (EC 3.2.2.16), encoded by (ERR1022360.contigs.RAST.CDS.1912 or ERR1022360.contigs.RAST.CDS.620) and (ERR1022360.contigs.RAST.CDS.1912 or ERR1022360.contigs.RAST.CDS.620). MetaNetX MNXR3638.
- NADP+ + L-proline ⇌ 1-Pyrroline-5-carboxylate + 2 H+ + NADPH in the cytosol. L-ProlineNADP+ 5-oxidoreductase (EC 1.5.1.2), encoded by ERR1022360.contigs.RAST.CDS.2209. MetaNetX MNXR7299.
- NAD+ + L-proline → 1-Pyrroline-5-carboxylate + 2 H+ + NADH in the cytosol. L-ProlineNAD+ 5-Oxidoreductase (EC 1.5.1.2, 1.5.99.8), encoded by ERR1022360.contigs.RAST.CDS.2209. Rhea 14108; KEGG R01248; MetaNetX MNXR102303.
- Acetyl-CoA + Spermidine → N(1)-acetylspermidinium(2+) + CoA + H+ in the cytosol. Spermidine acetyltransferase (EC 2.3.1.57), encoded by ERR1022360.contigs.RAST.CDS.3505. MetaNetX MNXR104491.
- Acetyl-CoA + Spermidine → CoA + H+ + N(8)-acetylspermidinium(2+) in the cytosol. Spermidine acetyltransferase (N8) (EC 2.3.1.57, 2.6.1.29), encoded by ERR1022360.contigs.RAST.CDS.3505. MetaNetX MNXR104492.